Organism: Pisum sativum
Source: MapMan bin assignment (PLAZA 5.0)

Citrate synthase (1):
Psat1g127120

Aconitase (4):
Psat0s3098g0040, Psat2g152160, Psat5g263800, Psat7g157280

Isocitrate dehydrogenase heterodimer (4):
Psat0s1389g0360 Psat6g072320 Psat2g130000 Psat0s3123g0040

2-oxoglutarate dehydrogenase complex (4):
Psat0s2692g0120 Psat2g014160 Psat3g184040 Psat6g236280

Succinyl-CoA ligase heterodimer (4):
Psat1g121920 Psat3g074720 Psat6g062440 Psat7g041920

Succinate dehydrogenase complex (13):
Psat0s2030g0040, Psat2g160000, Psat3g168600, Psat4g092360, Psat4g160200, Psat5g113560, Psat5g113840, Psat6g012760, Psat7g039840, Psat7g129160, Psat7g153800, Psat7g156680, Psat7g157320

Fumarase (1):
Psat6g163680

Mitochondrial NAD-dependent malate dehydrogenase (1):
Psat4g180720

Mitochondrial NAD-dependent malic enzyme (3):
Psat3g111680, Psat4g152880, Psat4g218960

MapMan bin: Cellular respiration > tricarboxylic acid cycle
Identifier: 2.3
Parent bin: Cellular respiration
Child terms with annotated genes: Cellular respiration > tricarboxylic acid cycle > citrate synthase (1); Cellular respiration > tricarboxylic acid cycle > aconitase (4); Cellular respiration > tricarboxylic acid cycle > isocitrate dehydrogenase heterodimer (4); Cellular respiration > tricarboxylic acid cycle > 2-oxoglutarate dehydrogenase complex (4); Cellular respiration > tricarboxylic acid cycle > succinyl-CoA ligase heterodimer (4); Cellular respiration > tricarboxylic acid cycle > succinate dehydrogenase complex (13); Cellular respiration > tricarboxylic acid cycle > fumarase (1); Cellular respiration > tricarboxylic acid cycle > mitochondrial NAD-dependent malate dehydrogenase (1); Cellular respiration > tricarboxylic acid cycle > mitochondrial NAD-dependent malic enzyme (3)
